Ethylbenzene degradation in gamma proteobacterium HdN1
Subsystem of Path2Models BMID000000141750, a genome-scale metabolic model of gamma proteobacterium HdN1. It holds 2 reactions and 5 genes.
The model assigns no subsystems; reactions are grouped by the KEGG pathway of their KEGG reaction, so a group may be only a fragment of its pathway. Arrows are two-way because the pipeline did not curate directions.

1. R05506, EC 2.3.1.-, 2.3.1.16
   CoA + 3-oxo-3-phenylpropionyl-CoA ⇌ acetyl-CoA(4-) + benzoyl-CoA  (intracellular)
   Genes: HDN1F_00460 or HDN1F_10080
   KEGG R05506

2. R05440, EC 1.14.12.-
   H(+) + NADH(2-) + ethylbenzene + dioxygen ⇌ cis-1,2-dihydro-3-ethylcatechol + NAD(+)  (intracellular)
   Genes: HDN1F_12450 or HDN1F_17570 or HDN1F_19700
   KEGG R05440